Alanine, aspartate and glutamate metabolism in unclassified Saccharopolyspora (metagenomic species pangenome msp_1818)
Subsystem of Gut microbiome atlas model msp_1818, a genome-scale metabolic model of unclassified Saccharopolyspora (metagenomic species pangenome msp_1818). It holds 23 reactions.
The model file names no subsystems; reactions are grouped by the subsystem or pathway that their identifiers have in BiGG, VMH, KEGG or MetaCyc, so a group may be only a fragment of its pathway.

1. 2-Oxoglutaramate amidohydrolase, EC 3.5.1.3
   H2O + 2-Oxoglutaramate => NH3 + 2-Oxoglutarate  (cytosol)

2. L-Glutamate:NADP+ oxidoreductase (transaminating), EC 1.4.1.13
   NADPH + 2-Oxoglutarate + L-Glutamine + H+ => NADP + 2 L-Glutamate  (cytosol)

3. L-Glutamate:ammonia ligase (ADP-forming), EC 6.3.1.2
   ATP + NH3 + L-Glutamate => ADP + Phosphate + L-Glutamine + H+  (cytosol)

4. L-Glutamine amidohydrolase, EC 3.5.1.2, 3.5.1.38, 6.3.5.5
   H2O + L-Glutamine => NH3 + L-Glutamate  (cytosol)

5. L-Alanine:2-oxoglutarate aminotransferase, EC 2.6.1.2
   2-Oxoglutarate + L-Alanine <=> Pyruvate + L-Glutamate  (cytosol)

6. L-Alanine:NAD+ oxidoreductase (deaminating), EC 1.4.1.1
   NADH + NH3 + Pyruvate + H+ => H2O + NAD + L-Alanine  (cytosol)

7. L-Glutamate 1-carboxy-lyase, EC 4.1.1.15, 4.1.1.19
   L-Glutamate + H+ => CO2 + GABA  (cytosol)

8. 4-Aminobutanoate:2-oxoglutarate aminotransferase, EC 2.6.1.19
   2-Oxoglutarate + GABA <=> L-Glutamate + 4-Oxobutanoate  (cytosol)

9. L-Aspartate:2-oxoglutarate aminotransferase, EC 2.6.1.1
   2-Oxoglutarate + L-Aspartate <=> L-Glutamate + Oxaloacetate  (cytosol)

10. L-1-Pyrroline-5-carboxylate:NAD+ oxidoreductase, EC 1.5.1.12
   NADH + L-Glutamate + H+ => 2 H2O + NAD + 1-Pyrroline-5-carboxylate  (cytosol)

11. L-1-Pyrroline-5-carboxylate:NAD+ oxidoreductase, EC 1.5.1.12
   NADPH + L-Glutamate + H+ => 2 H2O + NADP + 1-Pyrroline-5-carboxylate  (cytosol)

12. Succinate-semialdehyde:NAD+ oxidoreductase, EC 1.2.1.16, 1.2.1.24
   H2O + NAD + 4-Oxobutanoate => NADH + Succinate + 2 H+  (cytosol)

13. Succinate-semialdehyde:NADP+ oxidoreductase, EC 1.2.1.16
   H2O + NADP + 4-Oxobutanoate => NADPH + Succinate + 2 H+  (cytosol)

14. L-aspartate:L-glutamine amido-ligase (AMP-forming), EC 6.3.5.4
   H2O + ATP + L-Aspartate + L-Glutamine => PPi + AMP + L-Glutamate + L-Asparagine  (cytosol)

15. L-Asparagine amidohydrolase, EC 3.5.1.1, 3.5.1.38
   H2O + L-Asparagine => NH3 + L-Aspartate  (cytosol)

16. L-Aspartate ammonia-lyase, EC 3.5.1.38, 4.3.1.1
   L-Aspartate => NH3 + Fumarate  (cytosol)

17. L-Aspartate racemase, EC 5.1.1.13
   L-Aspartate <=> D-Aspartate  (cytosol)

18. L-Citrulline:L-aspartate ligase (AMP-forming), EC 6.3.4.5
   ATP + L-Aspartate + Citrulline <=> PPi + AMP + L-Argininosuccinate  (cytosol)

19. N-(L-Argininosuccinate) arginie-lyase, EC 4.3.2.1
   L-Argininosuccinate => L-Arginine + Fumarate  (cytosol)

20. L-Glutamine:D-fructose-6-phosphate aminotransferase (hexose, EC 2.6.1.16
   L-Glutamine + D-fructose-6-phosphate => L-Glutamate + D-Glucosamine phosphate  (cytosol)

21. L-Glutamate:NAD+ oxidoreductase (deaminating), EC 1.4.1.2, 1.4.1.3, 1.4.1.4
   NADH + NH3 + 2-Oxoglutarate + H+ => H2O + NAD + L-Glutamate  (cytosol)

22. L-Glutamate:NADP+ oxidoreductase (deaminating), EC 1.4.1.3, 1.4.1.4
   NADPH + NH3 + 2-Oxoglutarate + H+ => H2O + NADP + L-Glutamate  (cytosol)

23. 2-Oxosuccinamate amidohydrolase, EC 3.5.1.3
   H2O + 2-Oxosuccinamate => NH3 + Oxaloacetate  (cytosol)